# Vesicle trafficking > exocytic trafficking > Exocyst complex > component SEC5

Organism: Aquilegia oxysepala
Source: MapMan bin assignment (PLAZA 5.0)

Genes assigned to this bin (1):
- Aqoxy5G02100

Identifier: 22.5.1.3
Parent bin: Vesicle trafficking > exocytic trafficking > Exocyst complex
